Organism: Rattus norvegicus (translated from human by orthology)
Evidence: text mining, prediction, high-throughput screens or automatic expansion of pathway diagrams; not curated as such by hand

Text-mined or predicted regulation:
1. Ccnq (Cyclin-Q) acts on [this gene product] [RLIMS-P; PMID 27104747]
2. Csnk1e acts on [this gene product] [NetworKIN; PMID 17570479]
3. Csnk2a2 acts on [this gene product] [NetworKIN; PMID 17570479]
4. Egf acts on [this gene product] [BEL-Large-Corpus; PMID 17081983]
5. Tp53 (Cellular tumor antigen p53) regulates transcription of [this gene product] [PAZAR, DoRothEA confidence D; PMID 21394211]
6. Transcription factors without a cited paper, each regulates transcription of [this gene product]: A0A8I5ZMQ8, A6IHU9, Egr1, Esr1, Ets1, Fos, Foxa1, Gata3, Hnf4a, Mitf, Runx1, Spi1, Tfap2c [PAZAR, DoRothEA confidence D]; Atf3 [ENCODE-proximal]; Foxk1 [ReMap, DoRothEA confidence D]; Myc [RegNetwork, TRED, DoRothEA confidence D]

Target: Pkn2
Identifier: F1LPA4